Organism: Aureibaculum marinum. Proteins placed by automatic annotation (unreviewed entries).

Member: lipid IVA 3-deoxy-D-manno-octulosonic acid transferase (EC 2.4.99.12). Genes: EGM88_08385 (A0A3N4NS76)
  lipid IVA (E. coli) + CMP-3-deoxy-beta-D-manno-octulosonate = alpha-Kdo-(2->6)-lipid IVA (E. coli) + CMP + H(+) [RHEA:28066]

Pathway: LPS core biosynthesis (bacterial outer membrane biogenesis) in Aureibaculum marinum.
